# RNA polymerase - Methylophaga pinxianii
KEGG pathway mpin03020
Organism: Methylophaga pinxianii (Prokaryotes > Bacteria > other Gammaproteobacteria > Methylophaga)
Genes are placed on KEGG's reference pathway by orthology. The organism may not use every step.
Class: Genetic Information Processing > Transcription

## Genes
* rpoB (LGT42_013755): DNA-directed RNA polymerase subunit beta [K03043; EC 2.7.7.6]
* rpoC (LGT42_013750): DNA-directed RNA polymerase subunit beta' [K03046; EC 2.7.7.6]
* rpoA (LGT42_013595): DNA-directed RNA polymerase subunit alpha [K03040; EC 2.7.7.6]
* rpoZ (LGT42_004870): DNA-directed RNA polymerase subunit omega [K03060; EC 2.7.7.6]
